9823 (GEMsforTrophicLevels): Cholesterol biosynthesis 3 (Kandustch-Russell pathway)
Organism: Sus scrofa
15 reactions and 8 genes.

1. Sterol 14Alpha-Demethylase (HMR_1536), EC 1.14.13.70
   24,25-dihydrolanosterol + H+ + NADPH + O2 => 4,4-dimethyl-14alpha-hydroxymethyl-5alpha-cholesta-8-en-3beta-ol + H2O + NADP+  (cytosol)
   Genes: CYP51A1

2. Sterol 14Alpha-Demethylase (HMR_1538), EC 1.14.13.70
   4,4-dimethyl-14alpha-hydroxymethyl-5alpha-cholesta-8-en-3beta-ol + H+ + NADPH + O2 => 4,4-dimethyl-14alpha-formyl-5alpha-cholesta-8-en-3beta-ol + 2 H2O + NADP+  (cytosol)
   Genes: CYP51A1

3. Sterol 14Alpha-Demethylase (HMR_1539), EC 1.14.13.70
   4,4-dimethyl-14alpha-formyl-5alpha-cholesta-8-en-3beta-ol + NADPH + O2 => 4,4-dimethyl-5alpha-cholesta-8,14-dien-3-beta-ol + formate + H2O + NADP+  (cytosol)
   Genes: CYP51A1

4. Delta14-Sterol Reductase (HMR_1540), EC 1.3.1.70
   4,4-dimethyl-5alpha-cholesta-8,14-dien-3-beta-ol + H+ + NADPH => 4,4-dimethyl-5alpha-cholesta-8-en-3-beta-ol + NADP+  (cytosol)
   Genes: TM7SF2 or LBR
   Evidence: PMID 11111101

5. Methylsterol Monooxygenase (HMR_1543), EC 1.14.13.72
   4,4-dimethyl-5alpha-cholesta-8-en-3-beta-ol + H+ + NADPH + O2 => 4alpha-hydroxymethyl-4beta-methyl-5alpha-cholesta-8-en-3beta-ol + H2O + NADP+  (cytosol)
   Genes: MSMO1 or FAXDC2

6. Methylsterol Monooxygenase (HMR_1544), EC 1.14.13.72
   4alpha-hydroxymethyl-4beta-methyl-5alpha-cholesta-8-en-3beta-ol + H+ + NADPH + O2 => 4alpha-formyl-4beta-methyl-5alpha-cholesta-8-en-3beta-ol + 2 H2O + NADP+  (cytosol)
   Genes: MSMO1 or FAXDC2

7. Methylsterol Monooxygenase (HMR_1545), EC 1.14.13.72
   4alpha-formyl-4beta-methyl-5alpha-cholesta-8-en-3beta-ol + H+ + NADPH + O2 => 4alpha-carboxy-4beta-methyl-5alpha-cholesta-8-en-3beta-ol + H2O + NADP+  (cytosol)
   Genes: MSMO1 or FAXDC2

8. 3Beta-Hydroxysteroid-4Alpha-Carboxylate 3-Dehydrogenase (Decarboxylating) (HMR_1546), EC 1.1.1.170
   4alpha-carboxy-4beta-methyl-5alpha-cholesta-8-en-3beta-ol + NADP+ => 4alpha-methyl-5alpha-cholesta-8-en-3-one + CO2 + H+ + NADPH  (cytosol)
   Genes: NSDHL

9. 3Beta-Hydroxysteroid 3-Dehydrogenase (HMR_1547), EC 1.1.1.270
   4alpha-methyl-5alpha-cholesta-8-en-3-one + H+ + NADPH => 4alpha-methyl-cholesta-8-enol + NADP+  (cytosol)
   Genes: HSD17B7

10. Methylsterol Monooxygenase (HMR_1548), EC 1.14.13.72
   4alpha-methyl-cholesta-8-enol + H+ + NADPH + O2 => 4alpha-hydroxymethyl-5alpha-cholesta-8-en-3beta-ol + H2O + NADP+  (cytosol)
   Genes: MSMO1 or FAXDC2

11. Methylsterol Monooxygenase (HMR_1549), EC 1.14.13.72
   4alpha-hydroxymethyl-5alpha-cholesta-8-en-3beta-ol + H+ + NADPH + O2 => 4alpha-formyl-5alpha-cholesta-8-en-3beta-ol + 2 H2O + NADP+  (cytosol)
   Genes: MSMO1 or FAXDC2

12. Methylsterol Monooxygenase (HMR_1550), EC 1.14.13.72
   4alpha-formyl-5alpha-cholesta-8-en-3beta-ol + H+ + NADPH + O2 => 4alpha-carboxy-5alpha-cholesta-8-en-3beta-ol + H2O + NADP+  (cytosol)
   Genes: MSMO1 or FAXDC2

13. 3Beta-Hydroxysteroid-4Alpha-Carboxylate 3-Dehydrogenase (Decarboxylating) (HMR_1551), EC 1.1.1.170
   4alpha-carboxy-5alpha-cholesta-8-en-3beta-ol + NADP+ => 5alpha-cholesta-8-en-3-one + CO2 + H+ + NADPH  (cytosol)
   Genes: NSDHL

14. 3Beta-Hydroxysteroid 3-Dehydrogenase (HMR_1552), EC 1.1.1.270
   5alpha-cholesta-8-en-3-one + H+ + NADPH => cholestenol + NADP+  (cytosol)
   Genes: HSD17B7

15. HMR_1553, EC 5.3.3.5
   cholestenol => lathosterol  (cytosol)
   Genes: EBP
   Evidence: PMID 11111101, 12133002, 4475632, 5810070

Genes: CYP51A1, TM7SF2, LBR, MSMO1, FAXDC2, NSDHL, HSD17B7, EBP